MapMan bin: Cell cycle organisation > cytokinesis > preprophase microtubule organization > TON1-TRM-PP2A (TTP) preprophase band formation complex > PP2A-phosphatase regulatory component TON2/FASS
Species: Quercus lobata
Database: MapMan bin assignment (PLAZA 5.0)
Identifier: 13.4.1.2.5
Parent bin: Cell cycle organisation > cytokinesis > preprophase microtubule organization > TON1-TRM-PP2A (TTP) preprophase band formation complex

Genes assigned to this bin (1):
- QL06p007990
